A KEGG organism pathway
Organism: Shewanella chilikensis (Prokaryotes > Bacteria > other Gammaproteobacteria > Shewanella)
Projected from a reference pathway through KEGG orthologs, so not all of it need apply to this organism.

## Reactions
L-Tryptophan => L-Formylkynurenine. L-Tryptophan + Oxygen <=> L-Formylkynurenine (R00678, EC 1.13.11.11). Catalysed by tryptophan 2,3-dioxygenase: GII14_16040.
3-Hydroxy-L-kynurenine => 3-Hydroxyanthranilate. 3-Hydroxy-L-kynurenine + H2O <=> 3-Hydroxyanthranilate + L-Alanine (R02668, EC 3.7.1.3). Catalysed by kynureninase: GII14_16035.
3-Hydroxyanthranilate => Cinnavalininate. 2 3-Hydroxyanthranilate + 4 Oxygen <=> Cinnavalininate + 2 Superoxide + 2 Hydrogen peroxide + 2 H+ (R02670, EC 1.11.1.21, 1.11.1.6). Catalysed by catalase: GII14_02545, GII14_08170, GII14_17840; catalase-peroxidase: katG (GII14_08520).
L-Formylkynurenine => Formylanthranilate. L-Formylkynurenine + H2O <=> Formylanthranilate + L-Alanine (R03936, EC 3.7.1.3). Catalysed by kynureninase: GII14_16035.
L-Kynurenine => Anthranilate. L-Kynurenine + H2O <=> Anthranilate + L-Alanine (R00987, EC 3.7.1.3). Catalysed by kynureninase: GII14_16035.
2-Oxoadipate => Glutaryl-CoA. 2-Oxoadipate + CoA + NAD+ <=> Glutaryl-CoA + CO2 + NADH + H+ (R01933, EC 1.2.1.-). Catalysed by dihydrolipoyl dehydrogenase: lpdA (GII14_02100); 2-oxoglutarate dehydrogenase E2 component (dihydrolipoamide succinyltransferase): odhB (GII14_08695).
Glutaryl-CoA => Crotonoyl-CoA. Glutaryl-CoA + Electron-transferring flavoprotein <=> Crotonoyl-CoA + Reduced electron-transferring flavoprotein + CO2 (R02488, EC 1.3.8.6). Catalysed by glutaryl-CoA dehydrogenase: GII14_16920.
Crotonoyl-CoA => (S)-3-Hydroxybutanoyl-CoA. (S)-3-Hydroxybutanoyl-CoA <=> Crotonoyl-CoA + H2O (R03026, EC 4.2.1.17). Catalysed by 3-hydroxyacyl-CoA dehydrogenase / enoyl-CoA hydratase / 3-hydroxybutyryl-CoA epimerase: fadJ (GII14_13450); 3-hydroxyacyl-CoA dehydrogenase / enoyl-CoA hydratase / 3-hydroxybutyryl-CoA epimerase / enoyl-CoA isomerase: fadB (GII14_00070).
(S)-3-Hydroxybutanoyl-CoA => Acetoacetyl-CoA. (S)-3-Hydroxybutanoyl-CoA + NAD+ <=> Acetoacetyl-CoA + NADH + H+ (R01975, EC 1.1.1.35). Catalysed by 3-hydroxyacyl-CoA dehydrogenase / enoyl-CoA hydratase / 3-hydroxybutyryl-CoA epimerase: fadJ; 3-hydroxyacyl-CoA dehydrogenase / enoyl-CoA hydratase / 3-hydroxybutyryl-CoA epimerase / enoyl-CoA isomerase: fadB.
Acetoacetyl-CoA => Acetyl-CoA. 2 Acetyl-CoA <=> CoA + Acetoacetyl-CoA (R00238, EC 2.3.1.9). Catalysed by acetyl-CoA C-acetyltransferase: GII14_09020.

The pathway described above: Tryptophan metabolism - Shewanella chilikensis
KEGG pathway schk00380
Class: Metabolism > Amino acid metabolism
